L-isoleucine biosynthesis in Swaminathania salitolerans

Class: Amino-acid biosynthesis. Proteins placed by automatic annotation (unreviewed entries).

Sub-pathway: L-isoleucine from 2-oxobutanoate
Step 1 of 4: acetolactate synthase (EC 2.2.1.6). Genes: ilvH (SSA02_15620, A0A511BPY8), SSA02_15630 (A0A511BPZ8)
  2 pyruvate + H(+) = (2S)-2-acetolactate + CO2 [RHEA:25249]
Step 2 of 4: ketol-acid reductoisomerase (NADP(+)) (EC 1.1.1.86); ketol-acid reductoisomerase [NAD(P)(+)] (EC 1.1.1.383). Genes: ilvC (SSA02_15610, A0A511BWM3)
  (2R)-2,3-dihydroxy-3-methylbutanoate + NADP(+) = (2S)-2-acetolactate + NADPH + H(+) [RHEA:22068]
  (2R,3R)-2,3-dihydroxy-3-methylpentanoate + NADP(+) = (S)-2-ethyl-2-hydroxy-3-oxobutanoate + NADPH + H(+) [RHEA:13493]
Step 3 of 4: dihydroxy-acid dehydratase (EC 4.2.1.9). Genes: ilvD (SSA02_12440, A0A511BP26)
  (2R)-2,3-dihydroxy-3-methylbutanoate = 3-methyl-2-oxobutanoate + H2O [RHEA:24809]
  (2R,3R)-2,3-dihydroxy-3-methylpentanoate = (S)-3-methyl-2-oxopentanoate + H2O [RHEA:27694]
Step 4 of 4: branched-chain-amino-acid transaminase (EC 2.6.1.42). Genes: ilvE1 (SSA02_16870, A0A511BSE7)
  L-isoleucine + 2-oxoglutarate = (S)-3-methyl-2-oxopentanoate + L-glutamate [RHEA:24801]
  L-valine + 2-oxoglutarate = 3-methyl-2-oxobutanoate + L-glutamate [RHEA:24813]
  L-leucine + 2-oxoglutarate = 4-methyl-2-oxopentanoate + L-glutamate [RHEA:18321]
